A KEGG organism pathway
Organism: Arsenophonus endosymbiont of Aphis craccivora (Prokaryotes > Bacteria > Enterobacteria > Arsenophonus)
The steps and any description are KEGG's general ones. This genome's genes are matched to them by orthology.

## Reaction sequence 1
Step 1: L-Glutamate => L-Glutamyl-tRNA(Glu). tRNA(Glu) + L-Glutamate + ATP <=> L-Glutamyl-tRNA(Glu) + Diphosphate + AMP (R05578, EC 6.1.1.17). Catalysed by glutamyl-tRNA synthetase: gltX (E3U36_02880).
Step 2: L-Glutamyl-tRNA(Glu) => (S)-4-Amino-5-oxopentanoate. L-Glutamyl-tRNA(Glu) + NADPH + H+ <=> (S)-4-Amino-5-oxopentanoate + tRNA(Glu) + NADP+ (R04109, EC 1.2.1.70). Catalysed by glutamyl-tRNA reductase: hemA (E3U36_03185).
Step 3: (S)-4-Amino-5-oxopentanoate => 5-Aminolevulinate. 5-Aminolevulinate <=> (S)-4-Amino-5-oxopentanoate (R02272, EC 5.4.3.8). Catalysed by glutamate-1-semialdehyde 2,1-aminomutase: hemL (E3U36_11510).
Step 4: 5-Aminolevulinate => Porphobilinogen. 2 5-Aminolevulinate <=> Porphobilinogen + 2 H2O (R00036, EC 4.2.1.24). Catalysed by porphobilinogen synthase: hemB (E3U36_05625).
Step 5: Porphobilinogen => Hydroxymethylbilane. 4 Porphobilinogen + H2O <=> Hydroxymethylbilane + 4 Ammonia (R00084, EC 2.5.1.61). Catalysed by hydroxymethylbilane synthase: hemC (E3U36_04245).
Step 6: Hydroxymethylbilane => Uroporphyrinogen III. Hydroxymethylbilane <=> Uroporphyrinogen III + H2O (R03165, EC 4.2.1.75). Catalysed by uroporphyrinogen-III synthase: hemD (E3U36_04240).
Step 7: Uroporphyrinogen III => Coproporphyrinogen III. Uroporphyrinogen III <=> Coproporphyrinogen III + 4 CO2 (R03197, EC 4.1.1.37). Catalysed by uroporphyrinogen decarboxylase: hemE (E3U36_02070).
Step 8: Coproporphyrinogen III => Protoporphyrinogen IX. Coproporphyrinogen III + Oxygen <=> Protoporphyrinogen IX + 2 CO2 + 2 H2O (R03220, EC 1.3.3.3). Catalysed by coproporphyrinogen III oxidase: hemF (E3U36_02960). Alternatively: Coproporphyrinogen III + 2 S-Adenosyl-L-methionine <=> Protoporphyrinogen IX + 2 CO2 + 2 L-Methionine + 2 5'-Deoxyadenosine (R06895, EC 1.3.98.3). Catalysed by oxygen-independent coproporphyrinogen III oxidase: hemN (E3U36_08730).
Step 9: Protoporphyrinogen IX => Protoporphyrin. Protoporphyrinogen IX + 3 Quinone <=> Protoporphyrin + 3 Hydroquinone (R09489, EC 1.3.5.3). Catalysed by menaquinone-dependent protoporphyrinogen oxidase: hemG (E3U36_08850).
Step 10: Protoporphyrin => Heme. Protoporphyrin + Fe2+ <=> Heme + 2 H+ (R00310, EC 4.98.1.1). Catalysed by protoporphyrin/coproporphyrin ferrochelatase: E3U36_11060.

## Further reactions
  Uroporphyrinogen III => Precorrin 2. 2 S-Adenosyl-L-methionine + Uroporphyrinogen III <=> 2 S-Adenosyl-L-homocysteine + Precorrin 2 (R03194, EC 2.1.1.107). Catalysed by uroporphyrin-III C-methyltransferase: hemX (E3U36_04235).
  Coproporphyrin III => Fe-coproporphyrin III. Fe-coproporphyrin III + 2 H+ <=> Coproporphyrin III + Fe2+ (R11329, EC 4.99.1.9). Catalysed by protoporphyrin/coproporphyrin ferrochelatase: E3U36_11060.
  Uroporphyrinogen I => Coproporphyrinogen I. Uroporphyrinogen I <=> Coproporphyrinogen I + 4 CO2 (R04972, EC 4.1.1.37). Catalysed by uroporphyrinogen decarboxylase: hemE.
  Fe2+ => Fe3+. Oxygen + 4 Fe2+ + 4 H+ <=> 4 Fe3+ + 2 H2O (R00078, EC 1.16.3.1). Catalysed by bacterioferritin: E3U36_02500.
  Heme => Heme O. Heme + H2O + trans,trans-Farnesyl diphosphate <=> Heme O + Diphosphate (R07411, EC 2.5.1.141). Catalysed by heme o synthase: cyoE (E3U36_02205).

## Compounds on the reference map, across all species
L-Glutamate; Heme; Glycine; L-Threonine; Cobamide coenzyme; 5-Aminolevulinate; Bilirubin; Biliverdin; Cytochrome c; Cob(II)alamin; Siroheme; Cob(I)alamin; Porphobilinogen; Aquacob(III)alamin; Hydroxymethylbilane; Uroporphyrinogen III; Protoporphyrinogen IX; Hemoglobin; Chlorophyllide; Protoporphyrin; Precorrin 2; Uroporphyrin III; 4,5-Dioxopentanoate; Cyanocobalamin; Protochlorophyllide; L-Glutamyl-tRNA(Glu); Transferrin[Fe(II)]2; Dimethylbenzimidazole; Transferrin[Fe(III)]2; (R)-1-Aminopropan-2-ol; Coproporphyrinogen III; Aminoimidazole ribotide; Magnesium protoporphyrin; (S)-4-Amino-5-oxopentanoate; D-1-Aminopropan-2-ol O-phosphate; Magnesium protoporphyrin monomethyl ester; N1-(5-Phospho-alpha-D-ribosyl)-5,6-dimethylbenzimidazole; Chlorophyll a; Chlorophyll b; Uroporphyrinogen I; Uroporphyrin I; Coproporphyrinogen I; Coproporphyrin I; Coproporphyrin III; Precorrin 3A; Cobyrinate; Cobinamide; alpha-Ribazole; Coenzyme F430; Sirohydrochlorin; Apoferritin; Apotransferrin; Oxyhemoglobin; Myoglobin; Cytochrome a; Catalase; Peroxidase; (3Z)-Phycocyanobilin; Bilirubin beta-diglucuronide; L-Urobilinogen; I-Urobilinogen; D-Urobilinogen; L-Urobilin; Urobilin; D-Urobilin; Pheophytin a; Bacteriopheophytin; (3Z)-Phycoerythrobilin; (3Z)-Phytochromobilin; Precorrin 6Y; Precorrin 6X; Hydrogenobyrinate; Precorrin 3B; Precorrin 4; Precorrin 8X; Precorrin 5; Hydrogenobyrinate a,c diamide; Cob(II)yrinate a,c diamide; Cob(I)yrinate a,c diamide; Adenosyl cobyrinate a,c diamide; Adenosyl cobyrinate hexaamide; Adenosyl cobinamide; Adenosyl cobinamide phosphate; Adenosine-GDP-cobinamide; Bacteriochlorophyll a; Bacteriochlorophyll b; Cobalt-sirohydrochlorin; Cobalt-precorrin 4; Cobalt-precorrin 6; Cobalt-dihydro-precorrin 6; Cobalt-precorrin 8; 15,16-Dihydrobiliverdin; 13(1)-Hydroxy-magnesium-protoporphyrin IX 13-monomethyl ester; 13(1)-Oxo-magnesium-protoporphyrin IX 13-monomethyl ester; Divinylprotochlorophyllide; Divinyl chlorophyllide a; Divinylchlorophyll a; Zn-Bacteriochlorophyll a; L-Threonine O-3-phosphate; Fe2+; Fe3+; Heme A; Heme O; Cobalt-precorrin 5A; Cobalt-precorrin 5B; Cobalt-precorrin 7; 7(1)-Hydroxychlorophyllide a; Chlorophyllide b; Cobalt-factor III; Pheophorbide a; Red chlorophyll catabolite; Pyropheophorbide a; Primary fluorescent chlorophyll catabolite; 7(1)-Hydroxychlorophyll a; 3-Vinylbacteriochlorophyllide a; 3-Hydroxyethylbacteriochlorophyllide a; 3-Hydroxyethylchlorophyllide a; Bacteriochlorophyllide a; Bacteriochlorophyllide b; 8-Ethyl-12-methyl-3-vinylbacteriochlorophyllide d; Bacteriochlorophyllide d; Bacteriochlorophyllide c; Bacteriochlorophyll d; Bacteriochlorophyll c; Ferritin; 5-Oxo-delta-bilirubin; Geranylgeranyl bacteriochlorophyllide a; Fe-coproporphyrin III; 8,12-Diethyl-3-vinylbacteriochlorophyllide d; 12-Ethyl-8-propyl-3-vinylbacteriochlorophyllide d; 12-Ethyl-8-isobutyl-3-vinylbacteriochlorophyllide d; 8-Ethyl-12-methylbacteriochlorophyllide d; 8,12-Diethylbacteriochlorophyllide d; 12-Ethyl-8-propylbacteriochlorophyllide d; 12-Ethyl-8-isobutylbacteriochlorophyllide d; Geranylgeranyl bacteriochlorophyllide b; Nickel-sirohydrochlorin; Nickel-sirohydrochlorin a,c-diamide; 15,17(3)-Seco-F430-17(3)-acid; Bacteriochlorophyllide e; Biliverdin-IX-delta; Biliverdin-IX-beta; 5-Hydroxybenzimidazole; 12,18-Didecarboxysiroheme; Dihydro-heme d1; Heme d1; 5-Methoxybenzimidazole; 5-Methoxy-6-methylbenzimidazole

Name of this pathway: Porphyrin metabolism - Arsenophonus endosymbiont of Aphis craccivora
KEGG pathway aed00860
Class: Metabolism > Metabolism of cofactors and vitamins

Porphyrins are a group of chemical compounds with the backbone ring structure consisting of four linked pyrrole units. Metal complexes of porphyrins, as well as those of corrinoids with the one-carbon shorter ring structure, play important biological roles. They include iron-containing heme, magnesium-containing chlorophyll, nickel-containing coenzyme F430 and cobalt-containing cobamide (such as vitamin B12 coenzyme) as shown in this map.

## Modules complete in this genome
  Heme biosynthesis, plants and bacteria, glutamate => heme (M00121)

## Related pathways
  Purine metabolism; Alanine, aspartate and glutamate metabolism; Glycine, serine and threonine metabolism; Riboflavin metabolism
